Cell wall organisation > pectin > xylogalacturonan > biosynthesis > xylogalacturonan xylosyltransferase
Glycine max, MapMan bin assignment (PLAZA 5.0)

Identifier: 21.3.4.1.1
Parent bin: Cell wall organisation > pectin > xylogalacturonan > biosynthesis

Genes assigned to this bin (19):
- LOC100777099 (probable glycosyltransferase At5g03795)
- LOC100816304 (xylogalacturonan beta-1,3-xylosyltransferase)
- LOC100806278 (probable glycosyltransferase At5g03795)
- LOC100780035 (probable glycosyltransferase At5g20260)
- LOC100803668 (probable glycosyltransferase At3g42180)
- LOC100779495 (probable glycosyltransferase At3g42180)
- LOC102659997 (probable glycosyltransferase At5g25310)
- LOC100794890 (probable glycosyltransferase At5g25310)
- LOC112997610 (probable glycosyltransferase At3g07620)
- LOC100804723 (probable glycosyltransferase At3g42180)
- LOC100802023 (probable glycosyltransferase At5g03795)
- LOC100820065 (probable glycosyltransferase At5g25310)
- LOC100806269 (probable glycosyltransferase At5g03795)
- LOC100781105 (probable glycosyltransferase At5g20260)
- LOC100780563 (xylogalacturonan beta-1,3-xylosyltransferase)
- LOC100779860 (probable glycosyltransferase At5g03795)
- LOC100817730 (probable glycosyltransferase At5g03795)
- LOC100787227 (probable glycosyltransferase At3g07620)
- LOC100800373 (probable glycosyltransferase At3g42180)
